# Novobiocin biosynthesis - Gloeobacter violaceus
KEGG pathway gvi00401
Organism: Gloeobacter violaceus (Prokaryotes > Bacteria > Cyanobacteriota > Gloeobacter)
Genes are placed on KEGG's reference pathway by orthology. The organism may not use every step.
Class: Metabolism > Biosynthesis of other secondary metabolites

Reactions:
L-Tyrosine <=> 3-(4-Hydroxyphenyl)pyruvate. L-Tyrosine + 2-Oxoglutarate <=> 3-(4-Hydroxyphenyl)pyruvate + L-Glutamate (R00734, EC 2.6.1.1, 2.6.1.9). Catalysed by aspartate aminotransferase: glr2600; histidinol-phosphate aminotransferase: hisC (gll1323), hisC (gll2475).
